A KEGG organism pathway
Organism: Arachidicoccus ginsenosidimutans (Prokaryotes > Bacteria > Bacteroidota > Arachidicoccus)
Projected from a reference pathway through KEGG orthologs, so not all of it need apply to this organism.
Only part of this genome's gene assignments is listed here.

Interactions and regulation (reference wiring, genes placed by orthology)
  Key: -> activation, -| inhibition, => induced expression, =| repressed expression, --- binding, -+- dissociation, ..> indirect effect, -/- lost interaction, ... state change.
  A9P82_00130 [acrA] group (A9P82_00130 [acrA], A9P82_00555 [acrA], A9P82_07700 [acrA], A9P82_09020 [acrA], A9P82_09310 [acrA], A9P82_13900 [acrA]) --- A9P82_13905 [acrB]
  the complex of A9P82_00130 [acrA] group + A9P82_13905 [acrB] --- A9P82_00560 [tolC] group (A9P82_00560 [tolC], A9P82_07705 [tolC], A9P82_09035 [tolC], A9P82_10715 [tolC], A9P82_11690 [tolC], A9P82_13790 [tolC], A9P82_14905 [tolC])
  A9P82_11940 [lpxA] -> KDO2-lipid A

Genes
  A9P82_11940: acyl-[acyl-carrier-protein]--UDP-N-acetylglucosamine O-acyltransferase [K00677; EC 2.3.1.129]
  A9P82_05710: hypothetical protein [K01448; EC 3.5.1.28]
  A9P82_09755: hypothetical protein [K01448; EC 3.5.1.28]
  A9P82_00130: efflux transporter periplasmic adaptor subunit [K03585]
  A9P82_00555: hypothetical protein [K03585]
  A9P82_07700: efflux transporter periplasmic adaptor subunit [K03585]
  A9P82_09020: efflux transporter periplasmic adaptor subunit [K03585]
  A9P82_09310: hypothetical protein [K03585]
  A9P82_13900: efflux transporter periplasmic adaptor subunit [K03585]
  A9P82_01895: peptidylprolyl isomerase [K03767; EC 5.2.1.8]
  A9P82_01800: hypothetical protein [K04771; EC 3.4.21.107]
  A9P82_02545: hypothetical protein [K04771; EC 3.4.21.107]
  A9P82_00560: hypothetical protein [K12340]
  A9P82_07705: hypothetical protein [K12340]
  A9P82_09035: transporter [K12340]
  A9P82_10715: transporter [K12340]
  A9P82_11690: hypothetical protein [K12340]
  A9P82_13790: hypothetical protein [K12340]
  A9P82_14905: transporter [K12340]
  A9P82_13905: multidrug transporter AcrB [K18138]

This pathway is Cationic antimicrobial peptide (CAMP) resistance - Arachidicoccus ginsenosidimutans.
KEGG pathway arb01503
Class: Human Diseases > Drug resistance: antimicrobial

Cationic antimicrobial peptides (CAMPs) play an important role in host defense against microbial infection and are key components of the innate immune response. These are found among all classes of life ranging from prokaryotes to humans. In addition to the natural peptides, thousands of synthetic variants have been produced. CAMPs weaken the integrity of the bacterial inner and outer membranes and subsequently kill bacterial cells. On the other hand, bacteria have developed a number of mechanisms against CAMPs. These resistance mechanisms include decreased affinity to CAMPs by substitution of anionic cell surface constituents with cationic molecules; biosynthesis and crosslinking of cell envelope components; external trapping mechanisms that bind or neutralize the CAMPs by direct secretion of proteins, or the release of CAMPs binding molecules from the host cell surface; membrane efflux pumps; and production of peptidases.
